L-arginine biosynthesis in Mycolicibacterium neoaurum VKM Ac-1815D

Class: Amino-acid biosynthesis. Proteins placed by automatic annotation (unreviewed entries).

Sub-pathway: N(2)-acetyl-L-ornithine from L-glutamate
Step 1 of 4: amino-acid N-acetyltransferase (EC 2.3.1.1); glutamate N-acetyltransferase (EC 2.3.1.35). Genes: argJ (D174_17225, V5XEE5)
  L-glutamate + acetyl-CoA = N-acetyl-L-glutamate + CoA + H(+) [RHEA:24292]
  N(2)-acetyl-L-ornithine + L-glutamate = N-acetyl-L-glutamate + L-ornithine [RHEA:15349]
Step 2 of 4: acetylglutamate kinase (EC 2.7.2.8). Genes: argB (D174_17220, V5XDV4)
  N-acetyl-L-glutamate + ATP = N-acetyl-L-glutamyl 5-phosphate + ADP [RHEA:14629]
Step 3 of 4: N-acetyl-gamma-glutamyl-phosphate reductase (EC 1.2.1.38). Genes: argC (D174_17230, V5XFL1)
  N-acetyl-L-glutamate 5-semialdehyde + phosphate + NADP(+) = N-acetyl-L-glutamyl 5-phosphate + NADPH + H(+) [RHEA:21588]
Step 4 of 4: acetylornithine transaminase (EC 2.6.1.11). Genes: argD (D174_17215, V5XET4)
  N(2)-acetyl-L-ornithine + 2-oxoglutarate = N-acetyl-L-glutamate 5-semialdehyde + L-glutamate [RHEA:18049]

Sub-pathway: carbamoyl phosphate from bicarbonate
Step 1 of 1: carbamoyl-phosphate synthase (glutamine-hydrolyzing) (EC 6.3.5.5). Genes: carA (D174_12945, V5XC72)
  hydrogencarbonate + L-glutamine + 2 ATP + H2O = carbamoyl phosphate + L-glutamate + 2 ADP + phosphate + 2 H(+) [RHEA:18633]
  L-glutamine + H2O = L-glutamate + NH4(+) [RHEA:15889]
Step 1 of 1: carbamoyl-phosphate synthase (glutamine-hydrolyzing) (EC 6.3.5.5); carbamoyl-phosphate synthase (ammonia) (EC 6.3.4.16). Genes: carB (D174_12950, V5XDE3)
  hydrogencarbonate + L-glutamine + 2 ATP + H2O = carbamoyl phosphate + L-glutamate + 2 ADP + phosphate + 2 H(+) [RHEA:18633]
  hydrogencarbonate + NH4(+) + 2 ATP = carbamoyl phosphate + 2 ADP + phosphate + 2 H(+) [RHEA:18029]

Sub-pathway: L-arginine from L-ornithine and carbamoyl phosphate
Step 2 of 3: argininosuccinate synthase (EC 6.3.4.5). Genes: argG (D174_17200, V5XEE2)
  L-citrulline + L-aspartate + ATP = 2-(N(omega)-L-arginino)succinate + AMP + diphosphate + H(+) [RHEA:10932]
Step 3 of 3: argininosuccinate lyase (EC 4.3.2.1). Genes: argH (D174_17195, V5XDU9)
  2-(N(omega)-L-arginino)succinate = fumarate + L-arginine [RHEA:24020]

Not placed at a step:
Other members. Genes: argR (D174_17205, V5XFK6)
